Riboflavin biosynthesis in Luteibacter anthropi

Class: Cofactor biosynthesis. Proteins placed by automatic annotation (unreviewed entries).

Sub-pathway: 2-hydroxy-3-oxobutyl phosphate from D-ribulose 5-phosphate
Step 1 of 1: 3,4-dihydroxy-2-butanone-4-phosphate synthase (EC 4.1.99.12). Genes: ribB (HBF25_08905, A0A7X5ZI56)
  D-ribulose 5-phosphate = (2S)-2-hydroxy-3-oxobutyl phosphate + formate + H(+) [RHEA:18457]

Sub-pathway: 5-amino-6-(D-ribitylamino)uracil from GTP
Step 1 of 4: GTP cyclohydrolase II (EC 3.5.4.25). Genes: ribA (HBF25_03905, A0A7X5U7X2)
  GTP + 4 H2O = 2,5-diamino-6-hydroxy-4-(5-phosphoribosylamino)-pyrimidine + formate + 2 phosphate + 3 H(+) [RHEA:23704]
Step 2 of 4: diaminohydroxyphosphoribosylaminopyrimidine deaminase (EC 3.5.4.26); 5-amino-6-(5-phosphoribosylamino)uracil reductase (EC 1.1.1.193). Genes: ribD (HBF25_08890, A0A7X5ZI76)
  2,5-diamino-6-hydroxy-4-(5-phosphoribosylamino)-pyrimidine + H2O + H(+) = 5-amino-6-(5-phospho-D-ribosylamino)uracil + NH4(+) [RHEA:21868]
  5-amino-6-(5-phospho-D-ribitylamino)uracil + NADP(+) = 5-amino-6-(5-phospho-D-ribosylamino)uracil + NADPH + H(+) [RHEA:17845]

Sub-pathway: riboflavin from 2-hydroxy-3-oxobutyl phosphate and 5-amino-6-(D-ribitylamino)uracil
Step 1 of 2: 6,7-dimethyl-8-ribityllumazine synthase (EC 2.5.1.78). Genes: ribE (HBF25_08915, A0A7X5U9Y6)
  (2S)-2-hydroxy-3-oxobutyl phosphate + 5-amino-6-(D-ribitylamino)uracil = 6,7-dimethyl-8-(1-D-ribityl)lumazine + phosphate + 2 H2O + H(+) [RHEA:26152]
